# Nkx6-3
Organism: Mus musculus (translated from human by orthology)
Evidence: text mining, prediction, high-throughput screens or automatic expansion of pathway diagrams; not curated as such by hand
Identifier: Q3UHX8
Protein name: Homeobox protein Nkx-6.3

Text-mined or predicted regulation:
- Transcription factors without a cited paper, each regulates transcription of Nkx6-3: Ctcf, Egr1, Foxa1 [PAZAR, DoRothEA confidence D]